Threonine biosynthesis in Qiania dongpingensis NSJ-38

Genome GCF_014337195.1 (Clostridia); 1 of 3 orthologous groups present.

- ThrC, Threonine synthase (COG0498; EC 4.2.3.1): H9Q78_RS00255 (WP_249302823.1, 403 aa), H9Q78_RS03915 (WP_249303701.1, 496 aa), H9Q78_RS06260 (WP_249304357.1, 425 aa)
  O-phospho-L-homoserine + H2O = L-threonine + phosphate
Not found in this genome: ThrB (COG0083), SrkA (COG2334)
